Organism: Xylanimonas cellulosilytica DSM 15894. Proteins placed by automatic annotation (unreviewed entries).

Sub-pathway: AMP from ADP
Step 1 of 1: adenylate kinase (EC 2.7.4.3). Genes: adk (Xcel_0648, D1BWV5)
  AMP + ATP = 2 ADP [RHEA:12973]

Sub-pathway: AMP from adenine
Step 1 of 1: adenine phosphoribosyltransferase (EC 2.4.2.7). Genes: apt (Xcel_1672, D1BSK3)
  AMP + diphosphate = 5-phospho-alpha-D-ribose 1-diphosphate + adenine [RHEA:16609]

Pathway: AMP biosynthesis via salvage pathway (purine metabolism) in Xylanimonas cellulosilytica DSM 15894.
